Thiamine diphosphate biosynthesis in Abyssibacter profundi

Class: Cofactor biosynthesis. Proteins placed by automatic annotation (unreviewed entries).

Sub-pathway: thiamine phosphate from 4-amino-2-methyl-5-diphosphomethylpyrimidine and 4-methyl-5-(2-phosphoethyl)-thiazole
Step 1 of 1: thiamine phosphate synthase (EC 2.5.1.3). Genes: thiE (DEH80_06010, A0A363ULU4)
  2-(2-carboxy-4-methylthiazol-5-yl)ethyl phosphate + 4-amino-2-methyl-5-(diphosphooxymethyl)pyrimidine + 2 H(+) = thiamine phosphate + CO2 + diphosphate [RHEA:47848]
  2-[(2R,5Z)-2-carboxy-4-methylthiazol-5(2H)-ylidene]ethyl phosphate + 4-amino-2-methyl-5-(diphosphooxymethyl)pyrimidine + 2 H(+) = thiamine phosphate + CO2 + diphosphate [RHEA:47844]
  4-methyl-5-(2-phosphooxyethyl)-thiazole + 4-amino-2-methyl-5-(diphosphooxymethyl)pyrimidine + H(+) = thiamine phosphate + diphosphate [RHEA:22328]

Sub-pathway: thiamine diphosphate from thiamine phosphate
Step 1 of 1: thiamine-phosphate kinase (EC 2.7.4.16). Genes: thiL (DEH80_07790, A0A363UL94)
  thiamine phosphate + ATP = thiamine diphosphate + ADP [RHEA:15913]

Not placed at a step:
Member: phosphomethylpyrimidine synthase (EC 4.1.99.17). Genes: thiC (DEH80_06620, A0A363UM45)
  5-amino-1-(5-phospho-beta-D-ribosyl)imidazole + S-adenosyl-L-methionine = 4-amino-2-methyl-5-(phosphooxymethyl)pyrimidine + CO + 5'-deoxyadenosine + formate + L-methionine + 3 H(+) [RHEA:24840]
Member: thiazole synthase (EC 2.8.1.10). Genes: thiG (DEH80_03650, A0A363UNQ1)
  [ThiS sulfur-carrier protein]-C-terminal-Gly-aminoethanethioate + 2-iminoacetate + 1-deoxy-D-xylulose 5-phosphate = [ThiS sulfur-carrier protein]-C-terminal Gly-Gly + 2-[(2R,5Z)-2-carboxy-4-methylthiazol-5(2H)-ylidene]ethyl phosphate + 2 H2O + H(+) [RHEA:26297]
Other members. Genes: DEH80_06015 (A0A363ULV0)
